AGORA2 Anaerosalibacter bizertensis Med78 601 WT 4W RMD 3: Vitamin B6 metabolism
Organism: Anaerosalibacter bizertensis Med78 601 WT 4W RMD 3
7 reactions and 5 genes.

1. Erythrose 4-phosphate dehydrogenase (E4PD), EC 1.2.1.72
   D-Erythrose 4-phosphate + H2O + NAD+ ⇌ 4-Phospho-D-erythronate + 2 H+ + NADH  (cytosol)
   Genes: Anaerosalibacter_bizertensis_Med78_601_WT_4W_RMD_3.RAST.CDS.55

2. Pyridoxine biosynthesis glutamine amidotransferase (PLPS), EC 2.4.2.-
   Glyceraldehyde 3-phosphate + L-glutamine + D-ribulose 5-phosphate(2-) → L-glutamate + 3 H2O + H+ + phosphate + Pyridoxal 5-phosphate  (cytosol)
   Genes: Anaerosalibacter_bizertensis_Med78_601_WT_4W_RMD_3.RAST.CDS.417

3. O-Phospho-4-hydroxy-L-threonine:2-oxoglutarate aminotransferase (OHPBAT), EC 2.6.1.52
   L-glutamate + 2-Oxo-3-hydroxy-4-phosphobutanoate ⇌ 2-Oxoglutarate + O-Phospho-4-hydroxy-L-threonine  (cytosol)
   Genes: Anaerosalibacter_bizertensis_Med78_601_WT_4W_RMD_3.RAST.CDS.721

4. 4-Hydroxy-L-threonine synthase (4HTHRS), EC 4.2.3.1
   H2O + O-Phospho-4-hydroxy-L-threonine → 4-Hydroxy-L-threonine + phosphate  (cytosol)
   Genes: Anaerosalibacter_bizertensis_Med78_601_WT_4W_RMD_3.RAST.CDS.1943

5. Pyridoxamine Kinase (PYDAMK), EC 2.7.1.35
   ATP + Pyridoxamine → ADP + H+ + Pyridoxamine 5-phosphate  (cytosol)
   Genes: Anaerosalibacter_bizertensis_Med78_601_WT_4W_RMD_3.RAST.CDS.1168

6. Pyridoxal Kinase (PYDXK), EC 2.7.1.35
   ATP + Pyridoxal → ADP + H+ + Pyridoxal 5-phosphate  (cytosol)
   Genes: Anaerosalibacter_bizertensis_Med78_601_WT_4W_RMD_3.RAST.CDS.1168

7. Pyridoxine Kinase (PYDXNK), EC 2.7.1.35
   ATP + Pyridoxine → ADP + H+ + Pyridoxine 5-phosphate  (cytosol)
   Genes: Anaerosalibacter_bizertensis_Med78_601_WT_4W_RMD_3.RAST.CDS.1168